# development > multitarget > target of rapamycin;cell

Organism: Chlamydomonas reinhardtii
Source: MapMan bin assignment (MapMan 3, JGI v5.5)

development > multitarget > target of rapamycin;cell > cycle (1):
CHLRE_10g467200v5

Parent bin: development > multitarget
Child terms with annotated genes: development > multitarget > target of rapamycin;cell > cycle (1)
